Organism: Allium sativum
Source: MapMan bin assignment (PLAZA 5.0)

Adaptor protein (4):
Asa5G04197 Asa6G06215 Asa1G02432 Asa7G01758

Regulatory protein (5):
Asa3G02911, Asa8G05878, Asa8G05877, Asa4G03074, Asa3G02912

Uncoating protein (7):
Asa6G02749, Asa6G06671, Asa6G03301, Asa7G01305, Asa7G02236, Asa2G02671, Asa8G03230

Assembly protein (2):
Asa1G02899, Asa1G02900

MapMan bin: Vesicle trafficking > post-Golgi trafficking > clathrin coated vesicle (CCV) machinery > CCV accessory factor activities
Identifier: 22.3.1.8
Parent bin: Vesicle trafficking > post-Golgi trafficking > clathrin coated vesicle (CCV) machinery
Child terms with annotated genes: Vesicle trafficking > post-Golgi trafficking > clathrin coated vesicle (CCV) machinery > CCV accessory factor activities > adaptor protein (ECA1/2) (4); Vesicle trafficking > post-Golgi trafficking > clathrin coated vesicle (CCV) machinery > CCV accessory factor activities > regulatory protein (MTV1) (5); Vesicle trafficking > post-Golgi trafficking > clathrin coated vesicle (CCV) machinery > CCV accessory factor activities > clathrin uncoating protein (AUL) (7); Vesicle trafficking > post-Golgi trafficking > clathrin coated vesicle (CCV) machinery > CCV accessory factor activities > clathrin assembly protein (PICALM9) (2)
